Pyrimidine synthesis in Lactobacillus equicursoris 66c
Subsystem of AGORA2 Lactobacillus equicursoris 66c, a genome-scale metabolic model of Lactobacillus equicursoris 66c, version 2.01. It holds 23 reactions and 21 genes.
Reactions are grouped by the subsystem they have in other AGORA2 strains.

1. Carbamoyl-Phosphate Synthase (Glutamine-Hydrolysing) (CBPS), EC 6.3.5.5
   2 ATP + L-glutamine + H2O + Bicarbonate → 2 ADP + Carbamoyl phosphate + L-glutamate + 2 H+ + phosphate  (cytoplasm)
   Genes: (BN146_RS08650 or BN146_RS01315) and (BN146_RS01320 or BN146_RS08655)

2. aspartate carbamoyltransferase (ASPCT), EC 2.1.3.2
   L-aspartate + Carbamoyl phosphate → N-Carbamoyl-L-aspartate + H+ + phosphate  (cytoplasm)
   Genes: BN146_RS08605

3. Dihydroorotase (DHORTS), EC 3.5.2.3
   (S)-dihydroorotate + H2O ⇌ N-Carbamoyl-L-aspartate + H+  (cytoplasm)
   Genes: BN146_RS08600

4. CTP Synthase (Glutamine) (CTPS2), EC 6.3.4.2
   ATP + L-glutamine + H2O + UTP → ADP + CTP + L-glutamate + 2 H+ + phosphate  (cytoplasm)
   Genes: BN146_RS04660 or BN146_RS05765

5. dihydoorotic acid dehydrogenase (quinone8) (DHORD2), EC 1.3.5.2
   (S)-dihydroorotate + Ubiquinone-8 → Orotate + Ubiquinol-8  (cytoplasm)
   Genes: unknown gene and BN146_RS07855

6. Orotidine-5-phosphate pyrophosphate phosphoribosyltransferase (OROTPT), EC 2.4.2.10
   Orotate + 5-Phospho-alpha-D-ribose 1-diphosphate → Orotidine 5-phosphate + Diphosphate  (cytoplasm)
   Genes: BN146_RS07865

7. Orotidine-5-Phosphate Decarboxylase (OMPDC), EC 4.1.1.23
   H+ + Orotidine 5-phosphate → CO2 + UMP  (cytoplasm)
   Genes: BN146_RS07860

8. dihydroorotic acid (menaquinone-8) (DHORD5), EC 1.3.5.2
   (S)-dihydroorotate + Menaquinone 8 → Menaquinol 8 + Orotate  (cytoplasm)
   Genes: BN146_RS07855 and unknown gene

9. Uridine Kinase (ATP:Uridine) (URIK1), EC 2.7.1.213, 2.7.1.48
   ATP + Uridine → ADP + H+ + UMP  (cytoplasm)
   Genes: BN146_RS06500 or BN146_RS06495 or BN146_RS05395 or BN146_RS05390

10. cytidine kinase (dCTP:Cytidine) (URIK10), EC 2.7.1.48
   Cytidine + dCTP → CMP + dCDP + H+  (cytoplasm)
   Genes: BN146_RS05390 or BN146_RS05395 or BN146_RS06495 or BN146_RS06500

11. cytidine kinase (dUTP:Cytidine) (URIK11), EC 2.7.1.48
   Cytidine + dUTP → CMP + dUDP + H+  (cytoplasm)
   Genes: BN146_RS06500 or BN146_RS05395 or BN146_RS06495 or BN146_RS05390

12. cytidine kinase (dATP:Cytidine) (URIK12), EC 2.7.1.48
   Cytidine + dATP → CMP + dADP + H+  (cytoplasm)
   Genes: BN146_RS05395 or BN146_RS06495 or BN146_RS06500 or BN146_RS05390

13. cytidine kinase (dGTP:Cytidine) (URIK13), EC 2.7.1.48
   Cytidine + dGTP → CMP + dGDP + H+  (cytoplasm)
   Genes: BN146_RS06495 or BN146_RS05395 or BN146_RS06500 or BN146_RS05390

14. cytidine kinase (dTTP:Cytidine) (URIK14), EC 2.7.1.48
   Cytidine + dTTP → CMP + dTDP + H+  (cytoplasm)
   Genes: BN146_RS06500 or BN146_RS05395 or BN146_RS06495 or BN146_RS05390

15. uridine kinase (GTP:Uridine) (URIK2), EC 2.7.1.48
   GTP + Uridine → GDP + H+ + UMP  (cytoplasm)
   Genes: BN146_RS06495 or BN146_RS05395 or BN146_RS06500 or BN146_RS05390

16. uridine kinase (ITP:Uridine) (URIK3), EC 2.7.1.48
   ITP(3-) + Uridine → H+ + IDP(3-) + UMP  (cytoplasm)
   Genes: BN146_RS05390 or BN146_RS06500 or BN146_RS05395 or BN146_RS06495

17. uridine kinase (UTP:Uridine) (URIK4), EC 2.7.1.48
   Uridine + UTP → H+ + UDP + UMP  (cytoplasm)
   Genes: BN146_RS05390 or BN146_RS06500 or BN146_RS06495 or BN146_RS05395

18. uridine kinase (dCTP:Uridine) (URIK5), EC 2.7.1.48
   dCTP + Uridine → dCDP + H+ + UMP  (cytoplasm)
   Genes: BN146_RS06500 or BN146_RS06495 or BN146_RS05395 or BN146_RS05390

19. uridine kinase (dUTP:Uridine) (URIK6), EC 2.7.1.48
   dUTP + Uridine → dUDP + H+ + UMP  (cytoplasm)
   Genes: BN146_RS05390 or BN146_RS06495 or BN146_RS05395 or BN146_RS06500

20. uridine kinase (dATP:Uridine) (URIK7), EC 2.7.1.48
   dATP + Uridine → dADP + H+ + UMP  (cytoplasm)
   Genes: BN146_RS06500 or BN146_RS06495 or BN146_RS05395 or BN146_RS05390

21. uridine kinase (dGTP:Uridine) (URIK8), EC 2.7.1.48
   dGTP + Uridine → dGDP + H+ + UMP  (cytoplasm)
   Genes: BN146_RS05390 or BN146_RS06500 or BN146_RS06495 or BN146_RS05395

22. uridine kinase (dTTP:Uridine) (URIK9), EC 2.7.1.48
   dTTP + Uridine → dTDP + H+ + UMP  (cytoplasm)
   Genes: BN146_RS05390 or BN146_RS06495 or BN146_RS05395 or BN146_RS06500

23. yUMP synthetase (YUMPS), EC 4.2.1.70
   alpha-D-Ribose 5-phosphate + uracil ⇌ H2O + Pseudouridine 5-phosphate  (cytoplasm)
   Genes: ((BN146_RS06085 or BN146_RS04980) and BN146_RS06975) or (BN146_RS08660 and BN146_RS04285 and unknown genes and BN146_RS09490 and unknown gene)

Genes: BN146_RS08605, BN146_RS08650, BN146_RS01315, BN146_RS01320, BN146_RS08655, BN146_RS04660, BN146_RS05765, BN146_RS07855, BN146_RS08600, BN146_RS07860, BN146_RS07865, BN146_RS06500, BN146_RS06495, BN146_RS05395, BN146_RS05390, BN146_RS06085, BN146_RS04980, BN146_RS06975, BN146_RS08660, BN146_RS04285, BN146_RS09490